DUMP biosynthesis in Okeania hirsuta

Class: Pyrimidine metabolism. Proteins placed by automatic annotation (unreviewed entries).

Sub-pathway: dUMP from dCTP (dUTP route)
Step 2 of 2: dUTP diphosphatase (EC 3.6.1.23). Genes: dut (D5R40_26365, A0A3N6RFI2)
  dUTP + H2O = dUMP + diphosphate + H(+) [RHEA:10248]
